One subsystem of EMBL GEMs Herbidospora mongoliensis NBRC 105882, a genome-scale metabolic model of Herbidospora mongoliensis NBRC 105882: 5 reactions and 10 genes.
The model file names no subsystems; reactions are grouped by the subsystem or pathway that their identifiers have in BiGG, VMH, KEGG or MetaCyc, so a group may be only a fragment of its pathway.

1. Fumarate reductase / succinate dehydrogenase (irreversible) (periplasmic, membrane potential dissipating)
   Menaquinone 8 [cytosol] + Succinate [cytosol] + 2 H+ [periplasm] -> Fumarate [cytosol] + 2 H+ [cytosol] + Menaquinol 8 [cytosol]
   Genes: WP_066371438.1 and WP_066371441.1 and WP_066371443.1

2. Gamma-hydroxybutyrate dehydrogenase (NADPH), EC 1.1.1.-, 1.1.1.
   H+ + NADPH + Succinic semialdehyde <-> Gamma-hydroxybutyrate + NADP+  (cytosol)
   Genes: WP_083958789.1

3. Isobutyryl-CoA mutase, EC 5.4.99.13
   Butanoyl-CoA <-> Isobutyryl-CoA  (cytosol)
   Genes: WP_066369215.1 and WP_066373335.1

4. Inositol 2-dehydrogenase, EC 1.1.1.18
   Myo-Inositol + NAD+ -> H+ + NADH + 2-Inosose  (cytosol)
   Genes: WP_066367031.1 or WP_066367137.1 or WP_066370836.1

5. Pyruvate,phosphate dikinase., EC 2.7.9.1
   ATP + Phosphate + Pyruvate -> AMP + H+ + Phosphoenolpyruvate + Diphosphate  (cytosol)
   Genes: WP_066365461.1

Genes: WP_066371438.1, WP_066371441.1, WP_066371443.1, WP_083958789.1, WP_066369215.1, WP_066373335.1, WP_066367031.1, WP_066367137.1, WP_066370836.1, WP_066365461.1

Subsystem: Central Metabolism